Phytohormone action > auxin > perception and signal transduction
Phyllostachys edulis, MapMan bin assignment (PLAZA 5.0)

Identifier: 11.2.2
Parent bin: Phytohormone action > auxin
Child terms with annotated genes: Phytohormone action > auxin > perception and signal transduction > substrate adaptor of SCF ubiquitin ligase (TIR1/AFB) (11); Phytohormone action > auxin > perception and signal transduction > transcriptional repressor (IAA/AUX) (63); Phytohormone action > auxin > perception and signal transduction > transcriptional co-repressor (TPL/TPR) (8); Phytohormone action > auxin > perception and signal transduction > signal mediator (ARF7/ARF19) (8)

Phytohormone action > auxin > perception and signal transduction > substrate adaptor of SCF ubiquitin ligase (TIR1/AFB) (11):
PH02Gene08555, PH02Gene15285, PH02Gene23006, PH02Gene10753, PH02Gene05462, PH02Gene30103, PH02Gene17402, PH02Gene16082, PH02Gene41782, PH02Gene38868, PH02Gene46754

Phytohormone action > auxin > perception and signal transduction > transcriptional repressor (IAA/AUX) (63):
PH02Gene36468, PH02Gene10849, PH02Gene47180, PH02Gene12702, PH02Gene23240, PH02Gene07292, PH02Gene41118, PH02Gene10951, PH02Gene50429, PH02Gene41004, PH02Gene30965, PH02Gene23239, PH02Gene08185, PH02Gene39645, PH02Gene26195, PH02Gene24834, PH02Gene46594, PH02Gene09243, PH02Gene06743, PH02Gene01141, PH02Gene20307, PH02Gene04284, PH02Gene14060, PH02Gene18976, PH02Gene28947,
PH02Gene04305, PH02Gene41082, PH02Gene30055, PH02Gene38761, PH02Gene24048, PH02Gene23709, PH02Gene33862, PH02Gene01389, PH02Gene40027, PH02Gene05898, PH02Gene11845, PH02Gene06288, PH02Gene38630, PH02Gene05831, PH02Gene50651, PH02Gene25250, PH02Gene35354, PH02Gene26194, PH02Gene08031, PH02Gene40193, PH02Gene43715, PH02Gene01142, PH02Gene19430, PH02Gene45440, PH02Gene19937,
PH02Gene40237, PH02Gene42444, PH02Gene09046, PH02Gene20552, PH02Gene09242, PH02Gene00455, PH02Gene26638, PH02Gene30498, PH02Gene46595, PH02Gene09209, PH02Gene45304, PH02Gene36939, PH02Gene26427

Phytohormone action > auxin > perception and signal transduction > transcriptional co-repressor (TPL/TPR) (8):
PH02Gene08823, PH02Gene14403, PH02Gene17347, PH02Gene18308, PH02Gene29422, PH02Gene29424, PH02Gene32568, PH02Gene35899

Phytohormone action > auxin > perception and signal transduction > signal mediator (ARF7/ARF19) (8):
PH02Gene02652, PH02Gene02793, PH02Gene07072, PH02Gene09577, PH02Gene14334, PH02Gene16005, PH02Gene29393, PH02Gene29753
